A KEGG organism pathway
Organism: Sporosarcina psychrophila (Prokaryotes > Bacteria > Bacilli > Sporosarcina)
Genes are placed on KEGG's reference pathway by orthology. The organism may not use every step.

Reactions
- 3-Hydroxy-3-(4-methylpent-3-en-1-yl)glutaryl-CoA => 7-Methyl-3-oxo-6-octenoyl-CoA. 3-Hydroxy-3-(4-methylpent-3-en-1-yl)glutaryl-CoA <=> 7-Methyl-3-oxo-6-octenoyl-CoA + Acetate (R08090, EC 4.1.3.4). Catalysed by hydroxymethylglutaryl-CoA lyase: AZE41_15080.
- 7-Methyl-3-oxo-6-octenoyl-CoA => 5-Methylhex-4-enoyl-CoA. 7-Methyl-3-oxo-6-octenoyl-CoA + CoA <=> 5-Methylhex-4-enoyl-CoA + Acetyl-CoA (R08091, EC 2.3.1.16). Catalysed by acetyl-CoA acyltransferase: AZE41_04875, AZE41_20580.
- (2E)-5-Methylhexa-2,4-dienoyl-CoA => 3-Hydroxy-5-methylhex-4-enoyl-CoA. (2E)-5-Methylhexa-2,4-dienoyl-CoA + H2O <=> 3-Hydroxy-5-methylhex-4-enoyl-CoA (R08093, EC 4.2.1.17). Catalysed by enoyl-CoA hydratase: AZE41_14090.
- 5-Methyl-3-oxo-4-hexenoyl-CoA => 3-Methylcrotonyl-CoA. 5-Methyl-3-oxo-4-hexenoyl-CoA + CoA <=> 3-Methylcrotonyl-CoA + Acetyl-CoA (R08095, EC 2.3.1.16). Catalysed by acetyl-CoA acyltransferase: AZE41_04875, AZE41_20580.
- cis-2-Methyl-5-isopropylhexa-2,5-dienoyl-CoA => 3-Hydroxy-2,6-dimethyl-5-methylene-heptanoyl-CoA. cis-2-Methyl-5-isopropylhexa-2,5-dienoyl-CoA + H2O <=> 3-Hydroxy-2,6-dimethyl-5-methylene-heptanoyl-CoA (R06411, EC 4.2.1.17). Catalysed by enoyl-CoA hydratase: AZE41_14090.
- trans-2-Methyl-5-isopropylhexa-2,5-dienoyl-CoA => 3-Hydroxy-2,6-dimethyl-5-methylene-heptanoyl-CoA. trans-2-Methyl-5-isopropylhexa-2,5-dienoyl-CoA + H2O <=> 3-Hydroxy-2,6-dimethyl-5-methylene-heptanoyl-CoA (R06412, EC 4.2.1.17). Catalysed by enoyl-CoA hydratase: AZE41_14090.

Name of this pathway: Pinene, camphor and geraniol degradation - Sporosarcina psychrophila
KEGG pathway spsy00907
Class: Metabolism > Metabolism of terpenoids and polyketides
